One subsystem of EMBL GEMs Flavobacterium saccharophilum DSM 1811, a genome-scale metabolic model of Flavobacterium saccharophilum DSM 1811: 3 reactions and 3 genes.
The model file names no subsystems; reactions are grouped by the subsystem or pathway that their identifiers have in BiGG, VMH, KEGG or MetaCyc, so a group may be only a fragment of its pathway.

1. Glycolate oxidase, EC 1.1.3.15
   Glycolate + O2 -> Glyoxylate + Hydrogen peroxide  (cytosol)
   Genes: WP_072971228.1

2. Glyoxylate oxidase
   Glyoxylate + H2O + NAD+ -> 2 H+ + NADH + Oxalate  (cytosol)
   Genes: WP_072970834.1

3. Glycine oxidase, EC 1.4.3.19, 1.4.3.3
   Glycine + H2O + O2 -> Glyoxylate + Hydrogen peroxide + Ammonium  (cytosol)
   Genes: WP_072973877.1

Genes: WP_072970834.1, WP_072971228.1, WP_072973877.1

Subsystem: Glyoxylate and dicarboxylate metabolism